Path2Models BMID000000141392: Phenylpropanoid biosynthesis
Organism: Trichoplax adhaerens
3 reactions and 1 gene.
The model assigns no subsystems; reactions are grouped by the KEGG pathway of their KEGG reaction, so a group may be only a fragment of its pathway. Arrows are two-way because the pipeline did not curate directions.

- 4-hydroxycinnamyl alcohol <=> p-hydroxyphenyl lignin in the intracellular. Donor:hydrogen-peroxide oxidoreductase (EC 1.11.1.21, 1.11.1.7), encoded by TRIADDRAFT_49888.
- coniferol <=> guaiacyl lignin in the intracellular. Donor:hydrogen-peroxide oxidoreductase (EC 1.11.1.21, 1.11.1.7), encoded by TRIADDRAFT_49888.
- sinapyl alcohol <=> syringal lignin in the intracellular. Donor:hydrogen-peroxide oxidoreductase (EC 1.11.1.21, 1.11.1.7), encoded by TRIADDRAFT_49888.